Organism: Erigeron canadensis
Source: MapMan bin assignment (PLAZA 5.0)

Genes assigned to this bin (3):
- ECA248G2143
- ECA234G1467
- ECA238G0296

MapMan bin: Vesicle trafficking > post-Golgi trafficking > vesicle tethering > RAB-GTPase membrane association > RAB-GTPase GDP-dissociation inhibitor (RAB-GDI)
Identifier: 22.3.4.4.2
Parent bin: Vesicle trafficking > post-Golgi trafficking > vesicle tethering > RAB-GTPase membrane association
